Oxidative Phosphorylation in Parasaccharibacter apium G7 7 3c
Subsystem of EMBL GEMs Parasaccharibacter apium G7 7 3c, a genome-scale metabolic model of Parasaccharibacter apium G7 7 3c. It holds 13 reactions and 17 genes.
The model file names no subsystems; reactions are grouped by the subsystem or pathway that their identifiers have in BiGG, VMH, KEGG or MetaCyc, so a group may be only a fragment of its pathway.

1. Cytochrome oxidase bd (ubiquinol-8: 2 protons) (periplasm)
   2 H+ [cytosol] + 0.5 O2 [cytosol] + Ubiquinol-8 [cytosol] → H2O [cytosol] + Ubiquinone-8 [cytosol] + 2 H+ [periplasm]
   Genes: WP_043559146.1 and WP_043559149.1

2. Cytochrome oxidase bo3 (ubiquinol-8: 4 protons) (periplasm)
   4 H+ [cytosol] + 0.5 O2 [cytosol] + Ubiquinol-8 [cytosol] → H2O [cytosol] + Ubiquinone-8 [cytosol] + 4 H+ [periplasm]
   Genes: WP_043560511.1 and WP_043560513.1 and WP_043561362.1 and WP_081563050.1

3. Glucose dehydrogenase (ubiquinone-8 as acceptor)
   Ubiquinone-8 [cytosol] + D-Glucose [extracellular space] + H2O [extracellular space] → Ubiquinol-8 [cytosol] + D-Gluconate [extracellular space] + H+ [extracellular space]
   Genes: WP_043557921.1

4. Glucose dehydrogenase (ubiquinone-8 as acceptor) (periplasm)
   Ubiquinone-8 [cytosol] + D-Glucose [periplasm] + H2O [periplasm] → Ubiquinol-8 [cytosol] + D-Gluconate [periplasm] + H+ [periplasm]
   Genes: WP_043557921.1 or WP_081563191.1

5. D-lactate dehydrogenase
   D-Lactate + Ubiquinone-8 → Pyruvate + Ubiquinol-8  (cytosol)
   Genes: WP_043558934.1

6. NADH dehydrogenase (menaquinone-8 & 0 protons)
   H+ + Menaquinone 8 + NADH → Menaquinol 8 + NAD+  (cytosol)
   Genes: WP_081562449.1 or WP_081562941.1

7. NADH dehydrogenase (ubiquinone-8 )
   H+ + NADH + Ubiquinone-8 → NAD+ + Ubiquinol-8  (cytosol)
   Genes: WP_081562941.1

8. NADPH Quinone Reductase (Ubiquinone-8)
   H+ + NADPH + Ubiquinone-8 → NADP+ + Ubiquinol-8  (cytosol)
   Genes: WP_081562801.1

9. NADPH Quinone Reductase (Menaquinone-8)
   H+ + Menaquinone 8 + NADPH → Menaquinol 8 + NADP+  (cytosol)
   Genes: WP_081562449.1 or WP_081562801.1

10. Thioredoxin reductase (NADPH), EC 1.8.1.9
   H+ + NADPH + Oxidized thioredoxin → NADP+ + Reduced thioredoxin  (cytosol)
   Genes: WP_043558469.1 or WP_043559878.1 or WP_081562563.1 or (WP_043558061.1 and WP_043559878.1) or (WP_043559878.1 and WP_081562898.1)

11. NADH dehydrogenase (demethylmenaquinone-8 & 0 protons)
   2-Demethylmenaquinone 8 + H+ + NADH → 2-Demethylmenaquinol 8 + NAD+  (cytosol)
   Genes: WP_081562941.1

12. Tetrathionate Dehydrogenase Demethylmenaquinol 8 periplasm
   2-Demethylmenaquinol 8 [cytosol] + Tetrathionate [periplasm] → 2-Demethylmenaquinone 8 [cytosol] + 2 H+ [periplasm] + 2 Thiosulfate [periplasm]

13. NADPH Quinone Reductase (2-Demethylmenaquinone-8)
   2-Demethylmenaquinone 8 + H+ + NADPH → 2-Demethylmenaquinol 8 + NADP+  (cytosol)
   Genes: WP_081562801.1